XMP biosynthesis via de novo pathway in Urbifossiella limnaea

Class: Purine metabolism. Proteins placed by automatic annotation (unreviewed entries).

Sub-pathway: XMP from IMP
Step 1 of 1: IMP dehydrogenase (EC 1.1.1.205). Genes: guaB_2 (ETAA1_58080, A0A517Y208)
  IMP + NAD(+) + H2O = XMP + NADH + H(+) [RHEA:11708]
